Butanoate metabolism in unclassified Faecalibacterium (metagenomic species pangenome msp_0484)
Subsystem of Gut microbiome atlas model msp_0484, a genome-scale metabolic model of unclassified Faecalibacterium (metagenomic species pangenome msp_0484). It holds 6 reactions.
The model file names no subsystems; reactions are grouped by the subsystem or pathway that their identifiers have in BiGG, VMH, KEGG or MetaCyc, so a group may be only a fragment of its pathway.

- NAD + CoA + Butanal => NADH + H+ + Butyryl-CoA in the cytosol. butyraldehyde:NAD+ oxidoreductase (CoA-acetylating) (EC 1.2.1.10, 1.2.1.57), no gene assigned.
- Phosphate + H+ + Butyryl-CoA <=> CoA + Butanoylphosphate in the cytosol. Butanoyl-CoA:orthophosphate butanoyltransferase (EC 2.3.1.19), no gene assigned.
- NADH + H+ + ACTN => NAD + (S,S)-2,3-Butanediol in the cytosol. (S,S)-Butane-2,3-diol:NAD+ oxidoreductase (EC 1.1.1.76), no gene assigned.
- H2O + Glutaconyl-1-CoA <=> 2-Hydroxyglutaryl-CoA in the cytosol. rxn02768 (EC 4.2.1.-), no gene assigned.
- Acetyl-CoA + 2-Hydroxyglutarate <=> Acetate + 2-Hydroxyglutaryl-CoA in the cytosol. (E)-Glutaconate CoA-transferase (EC 2.8.3.12), no gene assigned.
- Acetyl-CoA + 4-Hydroxybutanoate <=> Acetate + 4-Hydroxybutyryl-CoA in the cytosol. acetyl-CoA: 4-hydroxybutanoate CoA transferase (EC 2.8.3.-), no gene assigned.